Trehalose biosynthesis in Alloyangia pacifica

Class: Glycan biosynthesis. Proteins placed by automatic annotation (unreviewed entries).

Other members. Genes: SAMN04488050_105145 (A0A1I6SYP6)
